A KEGG organism pathway
Organism: Enterococcus gilvus (Prokaryotes > Bacteria > Bacilli > Enterococcus)
Genes are placed on KEGG's reference pathway by orthology. The organism may not use every step.

Genes:
  EGCR1_03870: 30S ribosomal protein S1 [K02945]
  rpsB (EGCR1_07565): 30S ribosomal protein S2 [K02967]
  EGCR1_13505: 30S ribosomal protein S3 [K02982]
  EGCR1_11240: 30S ribosomal protein S4 [K02986]
  EGCR1_13560: 30S ribosomal protein S5 [K02988]
  EGCR1_12495: 30S ribosomal protein S6 [K02990]
  EGCR1_13450: 30S ribosomal protein S7 [K02992]
  EGCR1_13545: 30S ribosomal protein S8 [K02994]
  EGCR1_12150: 30S ribosomal protein S9 [K02996]
  EGCR1_13470: 30S ribosomal protein S10 [K02946]
  EGCR1_13600: 30S ribosomal protein S11 [K02948]
  EGCR1_13445: 30S ribosomal protein S12 [K02950]
  EGCR1_13595: 30S ribosomal protein S13 [K02952]
  EGCR1_05170: 30S ribosomal protein S14 [K02954]
  EGCR1_13540: type Z 30S ribosomal protein S14 [K02954]
  EGCR1_13380: 30S ribosomal protein S15 [K02956]
  EGCR1_07360: 30S ribosomal protein S16 [K02959]
  EGCR1_13520: 30S ribosomal protein S17 [K02961]
  rpsR (EGCR1_12505): 30S ribosomal protein S18 [K02963]
  EGCR1_13495: 30S ribosomal protein S19 [K02965]
  EGCR1_05730: 30S ribosomal protein S20 [K02968]
  EGCR1_01915: 30S ribosomal protein S21 [K02970]
  EGCR1_02765: 50S ribosomal protein L1 [K02863]
  EGCR1_13490: 50S ribosomal protein L2 [K02886]
  EGCR1_13475: 50S ribosomal protein L3 [K02906]
  EGCR1_13480: 50S ribosomal protein L4 [K02926]
  EGCR1_13535: 50S ribosomal protein L5 [K02931]
  EGCR1_13550: 50S ribosomal protein L6 [K02933]
  EGCR1_02780: 50S ribosomal protein L7/L12 [K02935]
  EGCR1_12515: 50S ribosomal protein L9 [K02939]
  EGCR1_02775: 50S ribosomal protein L10 [K02864]
  rplK (EGCR1_02760): 50S ribosomal protein L11 [K02867]
  EGCR1_12155: 50S ribosomal protein L13 [K02871]
  EGCR1_13525: 50S ribosomal protein L14 [K02874]
  EGCR1_13570: 50S ribosomal protein L15 [K02876]
  EGCR1_13510: 50S ribosomal protein L16 [K02878]
  EGCR1_13610: 50S ribosomal protein L17 [K02879]
  EGCR1_13555: 50S ribosomal protein L18 [K02881]
  EGCR1_07335: 50S ribosomal protein L19 [K02884]
  EGCR1_00015: 50S ribosomal protein L20 [K02887]
  rplU (EGCR1_09295): 50S ribosomal protein L21 [K02888]
  EGCR1_13500: 50S ribosomal protein L22 [K02890]
  EGCR1_13485: 50S ribosomal protein L23 [K02892]
  EGCR1_13530: 50S ribosomal protein L24 [K02895]
  EGCR1_13410: 50S ribosomal protein L25/general stress protein Ctc [K02897]
  EGCR1_09285: 50S ribosomal protein L27 [K02899]
  EGCR1_13650: 50S ribosomal protein L28 [K02902]
  EGCR1_13515: 50S ribosomal protein L29 [K02904]
  EGCR1_13565: 50S ribosomal protein L30 [K02907]
  EGCR1_03675: type B 50S ribosomal protein L31 [K02909]
  rpmF (EGCR1_06510): 50S ribosomal protein L32 [K02911]
  rpmG (EGCR1_02710): 50S ribosomal protein L33 [K02913]
  rpmG (EGCR1_07710): 50S ribosomal protein L33 [K02913]
  EGCR1_12460: 50S ribosomal protein L34 [K02914]
  EGCR1_00010: 50S ribosomal protein L35 [K02916]
  EGCR1_13590: 50S ribosomal protein L36 [K02919]
  EGCR1_10910: 16S ribosomal RNA [K01977]
  EGCR1_01210: 16S ribosomal RNA [K01977]
  EGCR1_06480: 23S ribosomal RNA [K01980]
  EGCR1_01215: 23S ribosomal RNA [K01980]
  EGCR1_12325: 23S ribosomal RNA [K01980]

The pathway described above: Ribosome - Enterococcus gilvus
KEGG pathway egv03010
Class: Genetic Information Processing > Translation
